Lipids in Thermobispora bispora DSM 43833
Subsystem of EMBL GEMs Thermobispora bispora DSM 43833, a genome-scale metabolic model of Thermobispora bispora DSM 43833. It holds 5 reactions and 4 genes.
The model file names no subsystems; reactions are grouped by the subsystem or pathway that their identifiers have in BiGG, VMH, KEGG or MetaCyc, so a group may be only a fragment of its pathway.

1. Acetyl CoA C acyltransferase  decanoyl CoA, EC 2.3.1.16
   Acetyl-CoA + Decanoyl CoA <-> 3-Oxododecanoyl-CoA + CoA  (cytosol)
   Genes: WP_013133348.1

2. Acetyl CoA C acyltransferase  dodecanoyl CoA
   Acetyl-CoA + Dodecanoyl CoA n C120CoA <-> 3-Oxotetradecanoyl-CoA + CoA  (cytosol)
   Genes: WP_013133348.1

3. Acyl CoA dehydrogenase  2 methylbutnoyl CoA, EC 1.3.99.2
   O2 + 2 2-Methylbutanoyl-CoA -> 2 H2O + 2 Trans-2-Methylbut-2-enoyl-CoA  (cytosol)
   Genes: WP_013132395.1 or WP_041431350.1

4. Acyl CoA dehydrogenase  decanoyl CoA, EC 1.1.1, 1.3.99.3
   NAD+ + Decanoyl CoA <-> Trans-Dec-2-enoyl-CoA + H+ + NADH  (cytosol)
   Genes: WP_013130972.1

5. Acyl CoA dehydrogenase  dodecanoyl CoA
   NAD+ + Dodecanoyl CoA n C120CoA <-> H+ + NADH + Trans Dodec 2 enoyl CoA  (cytosol)
   Genes: WP_013130972.1